Coenzyme A biosynthesis in Micromonospora eburnea

Class: Cofactor biosynthesis. Proteins placed by automatic annotation (unreviewed entries).

Sub-pathway: CoA from (R)-pantothenate
Step 1 of 5: pantothenate kinase (EC 2.7.1.33). Genes: coaX (GA0070604_5981, A0A1C6VM60)
  (R)-pantothenate + ATP = (R)-4'-phosphopantothenate + ADP + H(+) [RHEA:16373]
Step 3 of 5: phosphopantothenoylcysteine decarboxylase (EC 4.1.1.36); phosphopantothenate--cysteine ligase (CTP) (EC 6.3.2.5). Genes: coaBC (GA0070604_1963, A0A1C6U6R8)
  N-[(R)-4-phosphopantothenoyl]-L-cysteine + H(+) = (R)-4'-phosphopantetheine + CO2 [RHEA:16793]
  (R)-4'-phosphopantothenate + L-cysteine + CTP = N-[(R)-4-phosphopantothenoyl]-L-cysteine + CMP + diphosphate + H(+) [RHEA:19397]
Step 4 of 5: pantetheine-phosphate adenylyltransferase (EC 2.7.7.3). Genes: coaD (GA0070604_1281, A0A1C6TXU7), coaD (GA0070604_4005, A0A1C6UYS7)
  (R)-4'-phosphopantetheine + ATP + H(+) = 3'-dephospho-CoA + diphosphate [RHEA:19801]
Step 5 of 5: dephospho-CoA kinase (EC 2.7.1.24). Genes: coaE (GA0070604_4506, A0A1C6V4V9)
  3'-dephospho-CoA + ATP = ADP + CoA + H(+) [RHEA:18245]
